MapMan bin: Coenzyme metabolism > pyridoxalphosphate biosynthesis > pyridoxal 5'-phosphate synthase complex > glutaminase component
Species: Schrenkiella parvula
Database: MapMan bin assignment (PLAZA 5.0)
Identifier: 7.7.1.2
Parent bin: Coenzyme metabolism > pyridoxalphosphate biosynthesis > pyridoxal 5'-phosphate synthase complex

Genes assigned to this bin (1):
- Sp6g22110
